Tyrosine metabolism - Sinocyclocheilus anshuiensis
KEGG pathway sanh00350
Organism: Sinocyclocheilus anshuiensis (Eukaryotes > Animals > Fishes > Cypriniformes)
Projected from a reference pathway through KEGG orthologs, so not all of it need apply to this organism.
Class: Metabolism > Amino acid metabolism

## Tyrosine degradation, tyrosine => homogentisate (module M00044, complete in this genome)
1. L-Tyrosine => 3-(4-Hydroxyphenyl)pyruvate. L-Tyrosine + 2-Oxoglutarate <=> 3-(4-Hydroxyphenyl)pyruvate + L-Glutamate (R00734, EC 2.6.1.1, 2.6.1.5). Catalysed by tyrosine aminotransferase: 107666226, 107684657; aspartate aminotransferase, cytoplasmic: 107665595, 107702745, 107702805; aspartate aminotransferase, mitochondrial: 107672286, got2a (107694944), got2b (107695336), 107702190. Alternatively: L-Tyrosine + H2O + Oxygen <=> 3-(4-Hydroxyphenyl)pyruvate + Ammonia + Hydrogen peroxide (R00729, EC 1.4.3.2). Catalysed by L-amino-acid oxidase: 107657246, 107670951.
2. 3-(4-Hydroxyphenyl)pyruvate => Homogentisate. 3-(4-Hydroxyphenyl)pyruvate + Oxygen <=> Homogentisate + CO2 (R02521, EC 1.13.11.27). Catalysed by 4-hydroxyphenylpyruvate dioxygenase: hpda (107654308), hpdb (107659591), 107666860.
3. Homogentisate => 4-Maleylacetoacetate. Homogentisate + Oxygen <=> 4-Maleylacetoacetate (R02519, EC 1.13.11.5). Catalysed by homogentisate 1,2-dioxygenase: 107663684, hgd (107666642).
4. 4-Maleylacetoacetate <=> 4-Fumarylacetoacetate (R03181, EC 5.2.1.2). Catalysed by maleylacetoacetate isomerase: gstz1 (107662621).
5. 4-Fumarylacetoacetate => Acetoacetate + Fumarate. Acetoacetate + Fumarate <=> 4-Fumarylacetoacetate + H2O (R01364, EC 3.7.1.2). Catalysed by fumarylacetoacetase: 107662319, 107691923.

## Catecholamine biosynthesis, tyrosine => dopamine => noradrenaline => adrenaline (module M00042, complete in this genome)
1. L-Tyrosine => 3,4-Dihydroxy-L-phenylalanine. L-Tyrosine + Oxygen <=> 3,4-Dihydroxy-L-phenylalanine + H2O (R00731, EC 1.14.18.1). Catalysed by tyrosinase: 107669900, tyr (107670098). Alternatively: Tetrahydrobiopterin + L-Tyrosine + Oxygen <=> 3,4-Dihydroxy-L-phenylalanine + Dihydrobiopterin + H2O (R01815, EC 1.14.16.2). Catalysed by tyrosine 3-monooxygenase: th2 (107664872), th (107675254), 107688572, 107695848.
2. 3,4-Dihydroxy-L-phenylalanine => Dopamine. 3,4-Dihydroxy-L-phenylalanine <=> Dopamine + CO2 (R02080, EC 4.1.1.28). Catalysed by aromatic-L-amino-acid/L-tryptophan decarboxylase: ddc (107657571), 107704081.
3. Dopamine => L-Noradrenaline. Dopamine + 2 Ascorbate + Oxygen <=> L-Noradrenaline + 2 Monodehydroascorbate + H2O (R02535, EC 1.14.17.1). Catalysed by dopamine beta-monooxygenase: 107658656, 107685164.
4. L-Noradrenaline => L-Adrenaline. S-Adenosyl-L-methionine + L-Noradrenaline <=> S-Adenosyl-L-homocysteine + L-Adrenaline (R02533, EC 2.1.1.28). Catalysed by phenylethanolamine N-methyltransferase: pnmt (107676565).

## Thyroid hormone biosynthesis, tyrosine => triiodothyronine/thyroxine (module M00043, complete in this genome)
1. L-Tyrosine => 3-Iodo-L-tyrosine. Hydroiodic acid + 3-Iodo-L-tyrosine <=> Iodine + L-Tyrosine (R03539, EC 1.11.1.8). Catalysed by thyroid peroxidase: 107676453, tpo (107678715), 107701038.
2. 3-Iodo-L-tyrosine => 3,5-Diiodo-L-tyrosine. Hydroiodic acid + 3,5-Diiodo-L-tyrosine <=> 3-Iodo-L-tyrosine + Iodine (R03973, EC 1.11.1.8). Catalysed by thyroid peroxidase: 107676453, tpo, 107701038.
3. 3,5-Diiodo-L-tyrosine => Triiodothyronine. 3-Iodo-L-tyrosine + 3,5-Diiodo-L-tyrosine + Hydrogen peroxide <=> Triiodothyronine + Dehydroalanine + 2 H2O (R03953, EC 1.11.1.8). Catalysed by thyroid peroxidase: 107676453, tpo, 107701038.
4. From the product of step 2: 3,5-Diiodo-L-tyrosine => Thyroxine. 2 3,5-Diiodo-L-tyrosine + Hydrogen peroxide <=> Thyroxine + Dehydroalanine + 2 H2O (R03208, EC 1.11.1.8). Catalysed by thyroid peroxidase: 107676453, tpo, 107701038.

## Further reactions
3,4-Dihydroxyphenylacetaldehyde => 3,4-Dihydroxyphenylacetate. 3,4-Dihydroxyphenylacetaldehyde + NAD+ + H2O <=> 3,4-Dihydroxyphenylacetate + NADH + H+ (R03300, EC 1.2.1.5). Catalysed by aldehyde dehydrogenase (NAD(P)+): aldh3b1 (107698763).
3,4-Dihydroxyphenylacetate => Homovanillate. S-Adenosyl-L-methionine + 3,4-Dihydroxyphenylacetate <=> S-Adenosyl-L-homocysteine + Homovanillate (R03304, EC 2.1.1.6). Catalysed by catechol O-methyltransferase: 107653432, 107674306, tomt (107679441), 107691365.
3,4-Dihydroxyphenylacetaldehyde => 3,4-Dihydroxyphenylacetate. 3,4-Dihydroxyphenylacetaldehyde + NADP+ + H2O <=> 3,4-Dihydroxyphenylacetate + NADPH + H+ (R03302, EC 1.2.1.5). Catalysed by aldehyde dehydrogenase (NAD(P)+): aldh3b1.
L-Dopachrome <=> 5,6-Dihydroxyindole-2-carboxylate (R03673, EC 5.3.3.12). Catalysed by dopachrome tautomerase: 107662564, dct (107666652).
5,6-Dihydroxyindole-2-carboxylate => 5,6-Indolequinone-2-carboxylic acid. 2 5,6-Dihydroxyindole-2-carboxylate + Oxygen <=> 2 5,6-Indolequinone-2-carboxylic acid + 2 H2O (R08965, EC 1.14.18.-). Catalysed by tyrosinase-related protein 1: 107656198, tyrp1a (107677891), 107702360.
5,6-Dihydroxyindole => Indole-5,6-quinone. 2 5,6-Dihydroxyindole + Oxygen <=> 2 Indole-5,6-quinone + 2 H2O (R04884, EC 1.14.18.1). Catalysed by tyrosinase: 107669900, tyr.
L-Tyrosine => Tyramine. L-Tyrosine <=> Tyramine + CO2 (R00736, EC 4.1.1.28). Catalysed by aromatic-L-amino-acid/L-tryptophan decarboxylase: ddc, 107704081.
Tyramine => 4-Hydroxyphenylacetaldehyde. Tyramine + H2O + Oxygen <=> 4-Hydroxyphenylacetaldehyde + Ammonia + Hydrogen peroxide (R02382, EC 1.4.3.21, 1.4.3.4). Catalysed by monoamine oxidase: maoa (107673703), 107678040, 107688586, 107695498; primary-amine oxidase: 107658518, 107689706.
4-Hydroxyphenylacetaldehyde <=> 4-Hydroxyphenylacetate. 4-Hydroxyphenylacetaldehyde + NAD+ + H2O <=> 4-Hydroxyphenylacetate + NADH + H+ (R02695, EC 1.2.1.5). Catalysed by aldehyde dehydrogenase (NAD(P)+): aldh3b1.
3-Fumarylpyruvate => Pyruvate + Fumarate. 3-Fumarylpyruvate + H2O <=> Fumarate + Pyruvate (R01085, EC 3.7.1.5). Catalysed by acylpyruvate hydrolase: 107670686, 107670687, 107690023.
Gentisate aldehyde => 2,5-Dihydroxybenzoate. 2,5-Dihydroxybenzoate + Hydrogen peroxide <=> Gentisate aldehyde + Oxygen + H2O (R02657, EC 1.2.3.1). Catalysed by aldehyde oxidase: 107653532, 107687882.
4-Hydroxyphenylacetaldehyde <=> 4-Hydroxyphenylacetate. 4-Hydroxyphenylacetaldehyde + NADP+ + H2O <=> 4-Hydroxyphenylacetate + NADPH + H+ (R02697, EC 1.2.1.5). Catalysed by aldehyde dehydrogenase (NAD(P)+): aldh3b1.
L-Tyrosine => Dopaquinone. 3,4-Dihydroxy-L-phenylalanine + L-Tyrosine + Oxygen <=> Dopaquinone + 3,4-Dihydroxy-L-phenylalanine + H2O (R02078, EC 1.14.18.1). Catalysed by tyrosinase: 107669900, tyr.
3-(4-Hydroxyphenyl)pyruvate <=> 2-Hydroxy-3-(4-hydroxyphenyl)propenoate (R03342, EC 5.3.2.1). Catalysed by phenylpyruvate tautomerase: 107668577, 107680670.
Dopamine => 3,4-Dihydroxyphenylacetaldehyde. Dopamine + H2O + Oxygen <=> 3,4-Dihydroxyphenylacetaldehyde + Ammonia + Hydrogen peroxide (R04300, EC 1.4.3.21, 1.4.3.4). Catalysed by monoamine oxidase: maoa, 107678040, 107688586, 107695498; primary-amine oxidase: 107658518, 107689706.
Dopamine => 3-Methoxytyramine. S-Adenosyl-L-methionine + Dopamine <=> S-Adenosyl-L-homocysteine + 3-Methoxytyramine (R04301, EC 2.1.1.6). Catalysed by catechol O-methyltransferase: 107653432, 107674306, tomt, 107691365.
3-Methoxytyramine => 3-Methoxy-4-hydroxyphenylacetaldehyde. 3-Methoxytyramine + H2O + Oxygen <=> 3-Methoxy-4-hydroxyphenylacetaldehyde + Hydrogen peroxide + Ammonia (R04890, EC 1.4.3.4). Catalysed by monoamine oxidase: maoa, 107678040, 107688586, 107695498.
3-Methoxy-4-hydroxyphenylacetaldehyde => Homovanillate. 3-Methoxy-4-hydroxyphenylacetaldehyde + NAD+ + H2O <=> Homovanillate + NADH + H+ (R04888, EC 1.2.1.5). Catalysed by aldehyde dehydrogenase (NAD(P)+): aldh3b1.
3-Methoxy-4-hydroxyphenylacetaldehyde => Homovanillate. 3-Methoxy-4-hydroxyphenylacetaldehyde + NADP+ + H2O <=> Homovanillate + NADPH + H+ (R04889, EC 1.2.1.5). Catalysed by aldehyde dehydrogenase (NAD(P)+): aldh3b1.
L-Noradrenaline => 3,4-Dihydroxymandelaldehyde. L-Noradrenaline + H2O + Oxygen <=> 3,4-Dihydroxymandelaldehyde + Ammonia + Hydrogen peroxide (R02532, EC 1.4.3.4). Catalysed by monoamine oxidase: maoa, 107678040, 107688586, 107695498.
3,4-Dihydroxymandelaldehyde <=> 3,4-Dihydroxymandelate. 3,4-Dihydroxymandelaldehyde + NAD+ + H2O <=> 3,4-Dihydroxymandelate + NADH + H+ (R04882, EC 1.2.1.5). Catalysed by aldehyde dehydrogenase (NAD(P)+): aldh3b1.
3,4-Dihydroxymandelate <=> 3-Methoxy-4-hydroxymandelate. S-Adenosyl-L-methionine + 3,4-Dihydroxymandelate <=> S-Adenosyl-L-homocysteine + 3-Methoxy-4-hydroxymandelate (R04887, EC 2.1.1.6). Catalysed by catechol O-methyltransferase: 107653432, 107674306, tomt, 107691365.
3,4-Dihydroxymandelaldehyde <=> 3,4-Dihydroxymandelate. 3,4-Dihydroxymandelaldehyde + NADP+ + H2O <=> 3,4-Dihydroxymandelate + NADPH + H+ (R04883, EC 1.2.1.5). Catalysed by aldehyde dehydrogenase (NAD(P)+): aldh3b1.
L-Noradrenaline => L-Normetanephrine. S-Adenosyl-L-methionine + L-Noradrenaline <=> S-Adenosyl-L-homocysteine + L-Normetanephrine (R02534, EC 2.1.1.6). Catalysed by catechol O-methyltransferase: 107653432, 107674306, tomt, 107691365.
L-Normetanephrine => 3-Methoxy-4-hydroxyphenylglycolaldehyde. L-Normetanephrine + H2O + Oxygen <=> 3-Methoxy-4-hydroxyphenylglycolaldehyde + Ammonia + Hydrogen peroxide (R04893, EC 1.4.3.4). Catalysed by monoamine oxidase: maoa, 107678040, 107688586, 107695498.
3-Methoxy-4-hydroxyphenylglycolaldehyde => 3-Methoxy-4-hydroxymandelate. 3-Methoxy-4-hydroxyphenylglycolaldehyde + NAD+ + H2O <=> 3-Methoxy-4-hydroxymandelate + NADH + H+ (R04891, EC 1.2.1.5). Catalysed by aldehyde dehydrogenase (NAD(P)+): aldh3b1.
3-Methoxy-4-hydroxyphenylglycolaldehyde => 3-Methoxy-4-hydroxymandelate. 3-Methoxy-4-hydroxyphenylglycolaldehyde + NADP+ + H2O <=> 3-Methoxy-4-hydroxymandelate + NADPH + H+ (R04892, EC 1.2.1.5). Catalysed by aldehyde dehydrogenase (NAD(P)+): aldh3b1.
L-Adrenaline => 3,4-Dihydroxymandelaldehyde. L-Adrenaline + H2O + Oxygen <=> 3,4-Dihydroxymandelaldehyde + Methylamine + Hydrogen peroxide (R02919, EC 1.4.3.4). Catalysed by monoamine oxidase: maoa, 107678040, 107688586, 107695498.
L-Adrenaline => L-Metanephrine. S-Adenosyl-L-methionine + L-Adrenaline <=> S-Adenosyl-L-homocysteine + L-Metanephrine (R02920, EC 2.1.1.6). Catalysed by catechol O-methyltransferase: 107653432, 107674306, tomt, 107691365.
L-Metanephrine => 3-Methoxy-4-hydroxyphenylglycolaldehyde. L-Metanephrine + H2O + Oxygen <=> 3-Methoxy-4-hydroxyphenylglycolaldehyde + Hydrogen peroxide + Methylamine (R04894, EC 1.4.3.4). Catalysed by monoamine oxidase: maoa, 107678040, 107688586, 107695498.
3,4-Dihydroxyphenylethyleneglycol <=> 3,4-Dihydroxymandelaldehyde. 3,4-Dihydroxyphenylethyleneglycol + NAD+ <=> 3,4-Dihydroxymandelaldehyde + NADH + H+ (R04880, EC 1.1.1.1). Catalysed by S-(hydroxymethyl)glutathione dehydrogenase / alcohol dehydrogenase: 107662955, 107666441, adh8b (107666442), 107669098, 107680974, 107695031, 107696300.
3,4-Dihydroxyphenylethyleneglycol => 3-Methoxy-4-hydroxyphenylethyleneglycol. S-Adenosyl-L-methionine + 3,4-Dihydroxyphenylethyleneglycol <=> S-Adenosyl-L-homocysteine + 3-Methoxy-4-hydroxyphenylethyleneglycol (R04881, EC 2.1.1.6). Catalysed by catechol O-methyltransferase: 107653432, 107674306, tomt, 107691365.

## Compounds on the reference map, across all species
Pyruvate; Succinate; L-Tyrosine; Fumarate; Phenol; Acetoacetate; Succinate semialdehyde; 3,4-Dihydroxy-L-phenylalanine; Tyramine; Hydroquinone; Homogentisate; L-Noradrenaline; 2,5-Dihydroxybenzoate; 4-Hydroxyphenylacetate; L-Adrenaline; 4-Coumarate; Dopaquinone; 4-Maleylacetoacetate; 3,5-Diiodo-L-tyrosine; 4-Fumarylacetoacetate; 3,4-Dihydroxyphenylacetate; 3-(4-Hydroxyphenyl)pyruvate; Maleic acid; L-Dopachrome; Thyroxine; Rosmarinate; Maleylpyruvate; N-Methyltyramine; Triiodothyronine; 3-Fumarylpyruvate; 3-Iodo-L-tyrosine; 2-Oxohept-3-enedioate; 4-Chlorophenylacetate; Dopamine; 4-Hydroxyphenylacetaldehyde; (R)-3-(4-Hydroxyphenyl)lactate; 3,4-Dihydroxyphenylacetaldehyde; 3-(3,4-Dihydroxyphenyl)pyruvate; 5-Carboxy-2-oxohept-3-enedioate; 5,6-Dihydroxyindole-2-carboxylate; 5-Carboxymethyl-2-hydroxymuconate; 3-Amino-3-(4-hydroxyphenyl)propanoate; 2-Hydroxy-5-carboxymethylmuconate semialdehyde; 4-(L-Alanin-3-yl)-2-hydroxy-cis,cis-muconate 6-semialdehyde; 5-(L-Alanin-3-yl)-2-hydroxy-cis,cis-muconate 6-semialdehyde; 4-Hydroxyphenylacetyl-CoA; 2-Hydroxy-3-(4-hydroxyphenyl)propenoate; 3,4-Dihydroxyphenylethyleneglycol; 3,4-Dihydroxymandelaldehyde; 5,6-Dihydroxyindole; Indole-5,6-quinone; 3,4-Dihydroxymandelate; 3-Methoxy-4-hydroxyphenylacetaldehyde; Homovanillate; 3-Methoxy-4-hydroxyphenylglycolaldehyde; 3-Methoxy-4-hydroxymandelate; Gentisate aldehyde; 3-Methoxytyramine; L-Metanephrine; L-Normetanephrine; 3-Hydroxyphenylacetate; 3-Methoxy-4-hydroxyphenylethyleneglycol; 4-Hydroxyphenylacetylglutamic acid; p-Hydroxyphenylacetylglycine; 2-Hydroxyhepta-2,4-dienedioate; 2-Carboxy-2,3-dihydro-5,6-dihydroxyindole; 4-Hydroxyphenylethanol; Salidroside; Stizolobate; Stizolobinate; Hordenine; 2,4-Dihydroxyhept-2-enedioate; 3,4-Dihydroxyphenylpropanoate; Cysteinyldopa; Phaeomelanin; Eumelanin; 5,6-Indolequinone-2-carboxylic acid; (R)-3-(3,4-Dihydroxyphenyl)lactate; Atromentin

## Modules complete in this genome
Thyroid hormone biosynthesis, tyrosine => triiodothyronine/thyroxine (M00043)
Catecholamine biosynthesis, tyrosine => dopamine => noradrenaline => adrenaline (M00042)
Tyrosine degradation, tyrosine => homogentisate (M00044)

## Related pathways
Citrate cycle (TCA cycle); Phenylalanine metabolism; Phenylalanine, tyrosine and tryptophan biosynthesis; Pyruvate metabolism; Butanoate metabolism
